Arabinogalactan biosynthesis - Mycobacterium - Weissella coleopterorum
KEGG pathway wco00572
Organism: Weissella coleopterorum (Prokaryotes > Bacteria > Bacilli > Weissella)
Projected from a reference pathway through KEGG orthologs, so not all of it need apply to this organism.
Class: Metabolism > Glycan biosynthesis and metabolism

## Reactions
  Rhamnosyl-N-acetyl-glucosaminyl-decaprenyl diphosphate + UDP-alpha-D-galactofuranose => Glycolipid 3. UDP-alpha-D-galactofuranose + Rhamnosyl-N-acetyl-glucosaminyl-decaprenyl diphosphate <=> UDP + Glycolipid 3 (R12078, EC 2.4.1.287). Catalysed by rhamnopyranosyl-N-acetylglucosaminyl-diphospho-decaprenol beta-1,3/1,4-galactofuranosyltransferase: G7084_06065.
  Glycolipid 3 => Glycolipid 4. UDP-alpha-D-galactofuranose + Glycolipid 3 <=> UDP + Glycolipid 4 (R12079, EC 2.4.1.287). Catalysed by rhamnopyranosyl-N-acetylglucosaminyl-diphospho-decaprenol beta-1,3/1,4-galactofuranosyltransferase: G7084_06065.
